One subsystem of Path2Models BMID000000140618, a genome-scale metabolic model of Drosophila ananassae: 25 reactions and 13 genes.
The model assigns no subsystems; reactions are grouped by the KEGG pathway of their KEGG reaction, so a group may be only a fragment of its pathway. Arrows are two-way because the pipeline did not curate directions.

reaction | equation | compartment | EC | gene rule | PMID
5,10-Methylenetetrahydrofolate:dUMP C-methyltransferase | (6R)-5,10-methylenetetrahydrofolate + dUMP ⇌ dTMP + dihydrofolate(2-) | intracellular | 2.1.1.45 | LOC6497722 [Dana_GF14907] | -
5,6,7,8-tetrahydrofolate:NAD+ oxidoreductase | H(+) + NADH(2-) + dihydrofolate(2-) ⇌ (6S)-5,6,7,8-tetrahydrofolate + NAD(+) | intracellular | 1.5.1.3 | Dhfr [Dana_GF18503] | -
5,10-methylenetetrahydrofolate:NAD+ oxidoreductase | (6R)-5,10-methylenetetrahydrofolate + NAD(+) ⇌ NADH(2-) + (6R)-5,10-methenyltetrahydrofolate | intracellular | 1.5.1.15, 1.5.1.5 | Nmdmc [Dana_GF18431] or pug [Dana_GF17545] | -
R04326 | H2O + N(1)-(5-phospho-D-ribosyl)glycinamide(1-) + (6R)-5,10-methenyltetrahydrofolate ⇌ 2 H(+) + N(2)-formyl-N(1)-(5-phospho-D-ribosyl)glycinamide(2-) + (6S)-5,6,7,8-tetrahydrofolate | intracellular | 2.1.2.2 | Gart [Dana_GF14946] | -
10-Formyltetrahydrofolate:5'-phosphoribosylglycinamide formyltransferase | H(+) + N(2)-formyl-N(1)-(5-phospho-D-ribosyl)glycinamide(2-) + (6S)-5,6,7,8-tetrahydrofolate ⇌ 10-formyltetrahydrofolate(2-) + N(1)-(5-phospho-D-ribosyl)glycinamide(1-) | intracellular | 2.1.2.2 | Gart [Dana_GF14946] or LOC6499106 [Dana_GF16309] or pug [Dana_GF17545] | -
10-Formyltetrahydrofolate:5'-phosphoribosyl-5-amino-4-imidazolecarboxamide formyltransferase | 10-formyltetrahydrofolate(2-) + 5-amino-1-(5-phospho-D-ribosyl)imidazole-4-carboxamide(2-) ⇌ 5-formamido-1-(5-phospho-D-ribosyl)imidazole-4-carboxamide(2-) + (6S)-5,6,7,8-tetrahydrofolate | intracellular | 2.1.2.3 | LOC6499106 [Dana_GF16309] or Gart [Dana_GF14946] or pug [Dana_GF17545] | -
5,10-Methylenetetrahydrofolate:glycine hydroxymethyltransferase | (6R)-5,10-methylenetetrahydrofolate + H2O + glycine ⇌ L-serine + (6S)-5,6,7,8-tetrahydrofolate | intracellular | 2.1.2.1 | Shmt [Dana_GF22069] or LOC6498623 [Dana_GF15818] | -
S-aminomethyldihydrolipoylprotein:(6S)-tetrahydrofolate aminomethyltransferase (ammonia-forming) | NH4(+) + dihydrolipoylprotein + (6R)-5,10-methylenetetrahydrofolate ⇌ (6S)-5,6,7,8-tetrahydrofolate + S(8)-aminomethyldihydrolipoylprotein | intracellular | 2.1.2.10 | LOC6498623 [Dana_GF15818] or Shmt [Dana_GF22069] | -
5,6,7,8-tetrahydrofolate:NADP+ oxidoreductase | H(+) + dihydrofolate(2-) + NADPH ⇌ NADP(+) + (6S)-5,6,7,8-tetrahydrofolate | intracellular | 1.5.1.3 | Dhfr [Dana_GF18503] | -
dihydrofolate:NADP+ oxidoreductase | H(+) + NADPH + folate ⇌ dihydrofolate(2-) + NADP(+) | intracellular | 1.5.1.3 | Dhfr [Dana_GF18503] | -
dihydrofolate:NAD+ oxidoreductase | H(+) + NADH(2-) + folate ⇌ dihydrofolate(2-) + NAD(+) | intracellular | 1.5.1.3 | Dhfr [Dana_GF18503] | -
5-methyltetrahydrofolate:NAD+ oxidoreductase | H(+) + NADH(2-) + (6R)-5,10-methylenetetrahydrofolate ⇌ 5-methyltetrahydrofolate(2-) + NAD(+) | intracellular | 1.5.1.20 | LOC6507885 [Dana_GF25261] | -
5-methyltetrahydrofolate:NADP+ oxidoreductase | H(+) + (6R)-5,10-methylenetetrahydrofolate + NADPH ⇌ 5-methyltetrahydrofolate(2-) + NADP(+) | intracellular | 1.5.1.20, 1.7.99.5 | LOC6507885 [Dana_GF25261] | -
5-Methyltetrahydrofolate:L-homocysteine S-methyltransferase | L-methionine zwitterion + (6S)-5,6,7,8-tetrahydrofolate ⇌ homocysteine zwitterion + 5-methyltetrahydrofolate(2-) | intracellular | 2.1.1.13, 2.1.1.14 | LOC6497469 [Dana_GF14647] | -
5-methyltetrahydrofolate:ferredoxin oxidoreductase | 2 H(+) + 2 reduced ferredoxin + (6R)-5,10-methylenetetrahydrofolate ⇌ 2 oxidized ferredoxin + 5-methyltetrahydrofolate(2-) | intracellular | 1.5.7.1 | LOC6507885 [Dana_GF25261] | -
5,10-methylenetetrahydrofolate:NADP+ oxidoreductase | (6R)-5,10-methylenetetrahydrofolate + NADP(+) ⇌ (6R)-5,10-methenyltetrahydrofolate + NADPH | intracellular | 1.5.1.5 | pug [Dana_GF17545] or Nmdmc [Dana_GF18431] | -
5,10-Methenyltetrahydrofolate 5-hydrolase (decyclizing) | H2O + (6R)-5,10-methenyltetrahydrofolate ⇌ H(+) + 10-formyltetrahydrofolate(2-) | intracellular | 3.5.4.9, 6.3.4.3 | pug [Dana_GF17545] or Nmdmc [Dana_GF18431] | -
10-Formyltetrahydrofolate:L-methionyl-tRNA N-formyltransferase | (6S)-5,6,7,8-tetrahydrofolate + N-formylmethionyl-tRNA(fMet) ⇌ 10-formyltetrahydrofolate(2-) + Met-tRNA(Met) | intracellular | 2.1.2.9 | LOC6499987 [Dana_GF17200] | -
10-formyltetrahydrofolate:NADP+ oxidoreductase | H2O + 10-formyltetrahydrofolate(2-) + NADP(+) ⇌ H(+) + CO(2) + NADPH + (6S)-5,6,7,8-tetrahydrofolate | intracellular | 1.5.1.6 | LOC6497158 [Dana_GF14331] | -
Formate:tetrahydrofolate ligase (ADP-forming) | ATP + formate + (6S)-5,6,7,8-tetrahydrofolate ⇌ 10-formyltetrahydrofolate(2-) + ADP + phosphate | intracellular | 3.5.4.9, 6.3.4.3 | pug [Dana_GF17545] or Gart [Dana_GF14946] or LOC6499106 [Dana_GF16309] | -
5,6,7,8-tetrahydrofolate:NAD+ oxidoreductase | 2 H(+) + 2 NADH(2-) + folate ⇌ (6S)-5,6,7,8-tetrahydrofolate + 2 NAD(+) | intracellular | 1.5.1.3 | Dhfr [Dana_GF18503] | -
5,6,7,8-tetrahydrofolate:NADP+ oxidoreductase | 2 H(+) + 2 NADPH + folate ⇌ 2 NADP(+) + (6S)-5,6,7,8-tetrahydrofolate | intracellular | 1.5.1.3 | Dhfr [Dana_GF18503] | -
5,10-Methylenetetrahydrofolate:D-alanine 2-hydroxymethyltransferase | D-alanine zwitterion + (6R)-5,10-methylenetetrahydrofolate + H2O ⇌ 2-methylserine zwitterion + (6S)-5,6,7,8-tetrahydrofolate | intracellular | 2.1.2.7 | LOC6498623 [Dana_GF15818] or Shmt [Dana_GF22069] | -
5-Formyltetrahydrofolate cyclo-ligase (ADP-forming) | H(+) + ATP + 5-Formyltetrahydrofolate ⇌ H(+) + (6R)-5,10-methenyltetrahydrofolate + ADP + phosphate | intracellular | 6.3.3.2 | Mthfs [Dana_GF13140] | -
S-Aminomethyldihydrolipoylprotein:(6S)-tetrahydrofolate aminomethyltransferase (ammonia-forming) | H2O + (6R)-5,10-methenyltetrahydrofolate ⇌ H(+) + 5-Formyltetrahydrofolate | intracellular | 2.1.2.10 | LOC6498623 [Dana_GF15818] | -

Genes: Gart, LOC6499106, pug, LOC6497722, Shmt, LOC6498623, Nmdmc, Dhfr, LOC6507885, Mthfs, LOC6499987, LOC6497158, LOC6497469

Subsystem: One carbon pool by folate